Gut microbiome atlas model msp_1984: Primary bile acid biosynthesis
Organism: unclassified Muribaculaceae (metagenomic species pangenome msp_1984)
8 reactions.
The model file names no subsystems; reactions are grouped by the subsystem or pathway that their identifiers have in BiGG, VMH, KEGG or MetaCyc, so a group may be only a fragment of its pathway.

1. Taurocholate amidohydrolase (rxn02015), EC 3.5.1.24
   H2O + Taurocholate ⇌ Taurine + Cholate  (cytosol)

2. chenodeoxycholoyltaurine amidohydrolase (rxn02796), EC 3.5.1.24, 3.5.1.74
   H2O + Taurochenodeoxycholate ⇌ Taurine + Chenodiol  (cytosol)

3. Glycochenodeoxycholate amidohydrolase (rxn02795), EC 3.5.1.24
   H2O + Glycochenodeoxycholate ⇌ Glycine + Chenodiol  (cytosol)

4. Glycocholate amidohydrolase (rxn04068), EC 3.5.1.24
   H2O + Glycocholate ⇌ Glycine + Cholate  (cytosol)

5. 3alpha,7alpha-Dihydroxy-5beta-cholestane:NAD+ oxidoreductase (rxn03292), EC 1.1.1.50, 1.1.1.53
   NADH + H+ + 7alpha-Hydroxy-5beta-cholestan-3-one → NAD + 5beta-Cholestane-3alpha,7alpha-diol  (cytosol)

6. 3alpha,7alpha-Dihydroxy-5beta-cholestane:NADP+ oxidoreductase (rxn03293), EC 1.1.1.50, 1.1.1.53
   NADPH + H+ + 7alpha-Hydroxy-5beta-cholestan-3-one → NADP + 5beta-Cholestane-3alpha,7alpha-diol  (cytosol)

7. 3alpha,7alpha,12alpha-Trihydroxy-5beta-cholestane:NAD+ (rxn03295), EC 1.1.1.50, 1.1.1.53
   NADH + H+ + 7alpha,12alpha-Dihydroxy-5beta-cholestan-3-one → NAD + 3alpha,7alpha,12alpha-Trihydroxycoprostane  (cytosol)

8. 3alpha,7alpha,12alpha-Trihydroxy-5beta-cholestane:NADP+ (rxn03296), EC 1.1.1.50, 1.1.1.53
   NADPH + H+ + 7alpha,12alpha-Dihydroxy-5beta-cholestan-3-one → NADP + 3alpha,7alpha,12alpha-Trihydroxycoprostane  (cytosol)